Organism: Allium sativum
Source: MapMan bin assignment (PLAZA 5.0)

Flavinylation factor (1):
Asa4G05364

Factor (2):
Asa7G01338 Asa7G01381

MapMan bin: Cellular respiration > tricarboxylic acid cycle > succinate dehydrogenase complex > assembly
Identifier: 2.3.6.2
Parent bin: Cellular respiration > tricarboxylic acid cycle > succinate dehydrogenase complex
Child terms with annotated genes: Cellular respiration > tricarboxylic acid cycle > succinate dehydrogenase complex > assembly > flavinylation factor (SDHAF2) (1); Cellular respiration > tricarboxylic acid cycle > succinate dehydrogenase complex > assembly > assembly factor (SDHAF4) (2)
